Chorismate biosynthesis in Modicisalibacter xianhensis

Class: Metabolic intermediate biosynthesis. Proteins placed by automatic annotation (unreviewed entries).

Sub-pathway: chorismate from D-erythrose 4-phosphate and phosphoenolpyruvate
Step 1 of 7: 3-deoxy-7-phosphoheptulonate synthase (EC 2.5.1.54). Genes: SAMN04487959_109145 (A0A1I3CXA9), SAMN04487959_11327 (A0A1I3E8B0)
  D-erythrose 4-phosphate + phosphoenolpyruvate + H2O = 7-phospho-2-dehydro-3-deoxy-D-arabino-heptonate + phosphate [RHEA:14717]
Step 2 of 7: 3-dehydroquinate synthase (EC 4.2.3.4). Genes: aroB (SAMN04487959_105133, A0A1I3AVA2)
  7-phospho-2-dehydro-3-deoxy-D-arabino-heptonate = 3-dehydroquinate + phosphate [RHEA:21968]
Step 3 of 7: 3-dehydroquinate dehydratase (EC 4.2.1.10). Genes: aroQ (SAMN04487959_13115, A0A1I3GFV5)
  3-dehydroquinate = 3-dehydroshikimate + H2O [RHEA:21096]
Step 4 of 7: shikimate dehydrogenase (NADP(+)) (EC 1.1.1.25). Genes: aroE (SAMN04487959_102202, A0A1I2YW38)
  shikimate + NADP(+) = 3-dehydroshikimate + NADPH + H(+) [RHEA:17737]
Step 5 of 7: shikimate kinase (EC 2.7.1.71). Genes: aroK (SAMN04487959_105134, A0A1I3AU87)
  shikimate + ATP = 3-phosphoshikimate + ADP + H(+) [RHEA:13121]
Step 6 of 7: 3-phosphoshikimate 1-carboxyvinyltransferase (EC 2.5.1.19). Genes: aroA (SAMN04487959_1285, A0A1I3G923)
  3-phosphoshikimate + phosphoenolpyruvate = 5-O-(1-carboxyvinyl)-3-phosphoshikimate + phosphate [RHEA:21256]
Step 7 of 7: chorismate synthase (EC 4.2.3.5). Genes: aroC (SAMN04487959_10720, A0A1I3BP45)
  5-O-(1-carboxyvinyl)-3-phosphoshikimate = chorismate + phosphate [RHEA:21020]
